AMP biosynthesis via salvage pathway in Enterococcus italicus DSM 15952

Class: Purine metabolism. Proteins placed by automatic annotation (unreviewed entries).

Sub-pathway: AMP from ADP
Step 1 of 1: adenylate kinase (EC 2.7.4.3). Genes: adk (HMPREF9088_0587, E6LDZ7)
  AMP + ATP = 2 ADP [RHEA:12973]

Sub-pathway: AMP from adenine
Step 1 of 1: adenine phosphoribosyltransferase (EC 2.4.2.7). Genes: apt (HMPREF9088_1311, E6LG21)
  AMP + diphosphate = 5-phospho-alpha-D-ribose 1-diphosphate + adenine [RHEA:16609]
